RNA processing > organelle machinery > RNA modification > C-to-U RNA editing > PPR-type RNA editing factor activities > RNA editing factor (PGN)
Lactuca sativa, MapMan bin assignment (PLAZA 5.0)

Identifier: 16.11.3.3.4.64
Parent bin: RNA processing > organelle machinery > RNA modification > C-to-U RNA editing > PPR-type RNA editing factor activities

Genes assigned to this bin (1):
- Lsat_1_v5_gn_8_137361
